e_gw1.4.453.1 targets
Chlorella variabilis NC64A, PlantRegMap

Method: promoter scan with the factor's binding motif, no further support

Genes with the motif in their promoter (66):
IGS.gm_6_00016, IGS.gm_18_00079, IGS.gm_8_00378, IGS.gm_4_00567, estExt_Genewise1.C_80381, estExt_fgenesh3_kg.C_30020, IGS.gm_22_00161, IGS.gm_16_00083, IGS.gm_16_00116, fgenesh3_pg.C_scaffold_13000090, fgenesh3_pg.C_scaffold_11000218, IGS.gm_36_00009, estExt_fgenesh3_pg.C_120208, IGS.gm_15_00010, IGS.gm_1_00258, IGS.gm_6_00528, estExt_fgenesh3_kg.C_70001, IGS.gm_10_00114, estExt_fgenesh3_kg.C_290006, e_gw1.17.112.1, IGS.gm_1_00448, estExt_fgenesh3_kg.C_10006, IGS.gm_3_00252, IGS.gm_1_00170, fgenesh3_kg.C_scaffold_11000005,
IGS.gm_12_00236, IGS.gm_3_00579, e_gw1.5.185.1, IGS.gm_3_00582, estExt_fgenesh3_pg.C_110055, fgenesh3_pg.C_scaffold_1000142, IGS.gm_35_00072, estExt_fgenesh3_kg.C_30019, estExt_fgenesh3_pg.C_240016, IGS.gm_8_00071, IGS.gm_1_00187, estExt_Genewise1Plus.C_110133, IGS.gm_3_00517, IGS.gm_10_00019, estExt_fgenesh3_pg.C_160117, fgenesh3_pg.C_scaffold_24000017, fgenesh3_pg.C_scaffold_16000031, IGS.gm_27_00066, IGS.gm_8_00003, estExt_fgenesh3_pm.C_100009, IGS.gm_1_00261, e_gw1.9.169.1, fgenesh3_pm.C_scaffold_2000032, IGS.gm_3_00583, IGS.gm_23_00150,
estExt_Genewise1Plus.C_260052, fgenesh3_pg.C_scaffold_1000369, estExt_fgenesh3_pg.C_180037, IGS.gm_2_00572, e_gw1.183.4.1, IGS.gm_3_00257, IGS.gm_2_00072, IGS.gm_3_00681, IGS.gm_25_00133, IGS.gm_13_00027, fgenesh3_pg.C_scaffold_7000111, IGS.gm_3_00254, IGS.gm_27_00014, e_gw1.15.87.1, estExt_fgenesh3_pg.C_230105, IGS.gm_29_00079
